DTTP biosynthesis in Sphingomonas gilva

Class: Pyrimidine metabolism. Proteins placed by automatic annotation (unreviewed entries).

Member: thymidylate synthase (EC 2.1.1.45). Genes: thyA (D1610_05585, A0A396RUA3)
  dUMP + (6R)-5,10-methylene-5,6,7,8-tetrahydrofolate = 7,8-dihydrofolate + dTMP [RHEA:12104]
